L-homocysteine biosynthesis in Caballeronia hypogeia

Class: Amino-acid biosynthesis. Proteins placed by automatic annotation (unreviewed entries).

Sub-pathway: L-homocysteine from S-adenosyl-L-homocysteine
Step 1 of 1: adenosylhomocysteinase (EC 3.13.2.1). Genes: ahcY (AWB79_06871, A0A158DE12)
  S-adenosyl-L-homocysteine + H2O = L-homocysteine + adenosine [RHEA:21708]
